AGORA2 Barnesiella intestinihominis ERR2221140: Inositol phosphate metabolism
Organism: Barnesiella intestinihominis ERR2221140
3 reactions and 1 gene.

reaction | equation | compartment | EC | gene rule | PMID
Myo-Inositol 1-Phosphatase | H2O + 1D-myo-inositol 1-phosphate(2-) -> myo-inositol + phosphate | cytosol | 3.1.3.25 | ERR2221140.contigs.RAST.CDS.587 | -
Myo-Inositol 3-Phosphatase | H2O + 1D-myo-inositol 3-phosphate(2-) -> myo-inositol + phosphate | cytosol | 3.1.3.25 | ERR2221140.contigs.RAST.CDS.587 | -
Myo-Inositol 4-Phosphatase | H2O + 1D-myo-inositol 4-phosphate(2-) -> myo-inositol + phosphate | cytosol | 3.1.3.25 | ERR2221140.contigs.RAST.CDS.587 | -